Caprolactam degradation - Cyclonatronum proteinivorum
KEGG pathway cprv00930
Organism: Cyclonatronum proteinivorum (Prokaryotes > Bacteria > Balneolota > Cyclonatronum)
Genes are placed on KEGG's reference pathway by orthology. The organism may not use every step.
Class: Metabolism > Xenobiotics biodegradation and metabolism

## Reactions
- 5-Carboxy-2-pentenoyl-CoA => (3S)-3-Hydroxyadipyl-CoA. 5-Carboxy-2-pentenoyl-CoA + H2O <=> (3S)-3-Hydroxyadipyl-CoA (R06942, EC 4.2.1.17). Catalysed by 3-hydroxyacyl-CoA dehydrogenase / enoyl-CoA hydratase / 3-hydroxybutyryl-CoA epimerase: CYPRO_0423.
- (3S)-3-Hydroxyadipyl-CoA => 3-Oxoadipyl-CoA. (3S)-3-Hydroxyadipyl-CoA + NAD+ <=> 3-Oxoadipyl-CoA + NADH + H+ (R06941, EC 1.1.1.35). Catalysed by 3-hydroxyacyl-CoA dehydrogenase / enoyl-CoA hydratase / 3-hydroxybutyryl-CoA epimerase: CYPRO_0423.
